GMP biosynthesis in Verticillium dahliae VdLs.17

Class: Purine metabolism. Proteins placed by automatic annotation (unreviewed entries).

Sub-pathway: GMP from XMP (L-Gln route)
Step 1 of 1: GMP synthase (glutamine-hydrolyzing) (EC 6.3.5.2). Genes: VDAG_08943 (G2XFW4)
  XMP + L-glutamine + ATP + H2O = GMP + L-glutamate + AMP + diphosphate + 2 H(+) [RHEA:11680]
